Organism: Trypanosoma cruzi marinkellei. Proteins placed by automatic annotation (unreviewed entries).

Other members. Genes: MOQ_006245 (K2MS97)

Pathway: molybdopterin biosynthesis (cofactor biosynthesis) in Trypanosoma cruzi marinkellei.
